Carbon fixation pathways in prokaryotes - Leclercia sp. W17
KEGG pathway lee00720
Organism: Leclercia sp. W17 (Prokaryotes > Bacteria > Enterobacteria > Leclercia)
Derived from the reference map by orthology, which does not show that the pathway is active here.
Class: Metabolism > Energy metabolism

Phosphate acetyltransferase-acetate kinase pathway, acetyl-CoA => acetate (module M00579, complete in this genome)
1. Acetyl-CoA <=> Acetyl phosphate. Acetyl-CoA + Orthophosphate <=> CoA + Acetyl phosphate (R00230, EC 2.3.1.8). Catalysed by phosphate acetyltransferase: DVA44_06910.
2. Acetyl phosphate <=> Acetate. ATP + Acetate <=> ADP + Acetyl phosphate (R00315, EC 2.7.2.1). Catalysed by acetate kinase: DVA44_06915.

Reductive citrate cycle (Arnon-Buchanan cycle) (module M00173, partly present)
1. Acetyl-CoA => Pyruvate. 2 Reduced ferredoxin + Acetyl-CoA + CO2 + 2 H+ <=> 2 Oxidized ferredoxin + Pyruvate + CoA (R01196, EC 1.2.7.1). Catalysed by pyruvate-ferredoxin/flavodoxin oxidoreductase: nifJ (DVA44_10800). Alternatively: Pyruvate + CoA + Oxidized flavodoxin <=> Acetyl-CoA + CO2 + Reduced flavodoxin (R10866, EC 1.2.8.1). Catalysed by pyruvate-ferredoxin/flavodoxin oxidoreductase: nifJ.
2. Pyruvate => Phosphoenolpyruvate. ATP + Pyruvate + H2O <=> AMP + Phosphoenolpyruvate + Orthophosphate (R00199, EC 2.7.9.2). Catalysed by pyruvate, water dikinase: DVA44_14010.
3. Phosphoenolpyruvate => Oxaloacetate. Orthophosphate + Oxaloacetate <=> H2O + Phosphoenolpyruvate + CO2 (R00345, EC 4.1.1.31). Catalysed by phosphoenolpyruvate carboxylase: DVA44_23030.
4. Oxaloacetate => (S)-Malate. (S)-Malate + NAD+ <=> Oxaloacetate + NADH + H+ (R00342, EC 1.1.1.37). Catalysed by malate dehydrogenase: DVA44_02500.
5. (S)-Malate <=> Fumarate. (S)-Malate <=> Fumarate + H2O (R01082, EC 4.2.1.2). Catalysed by fumarate hydratase D: DVA44_13870; fumarate hydratase, class I: DVA44_13125; fumarate hydratase, class II: fumC (DVA44_13120).
6. Fumarate <=> Succinate. Quinone + Succinate <=> Hydroquinone + Fumarate (R02164, EC 1.3.5.1). Catalysed by succinate dehydrogenase flavoprotein subunit: DVA44_17225; succinate dehydrogenase iron-sulfur subunit: DVA44_17220; succinate dehydrogenase cytochrome b subunit: DVA44_17235; succinate dehydrogenase membrane anchor subunit: DVA44_17230; succinate dehydrogenase flavoprotein subunit: DVA44_21790; succinate dehydrogenase iron-sulfur subunit: DVA44_21795; succinate dehydrogenase subunit C: DVA44_21800; succinate dehydrogenase subunit D: DVA44_21805.
7. Succinate => Succinyl-CoA. ATP + Succinate + CoA <=> ADP + Orthophosphate + Succinyl-CoA (R00405, EC 6.2.1.5). Catalysed by succinyl-CoA synthetase alpha subunit: DVA44_17195; succinyl-CoA synthetase beta subunit: DVA44_17200.
8. Succinyl-CoA => 2-Oxoglutarate. Reaction R01197. No gene is listed for this step.
9. 2-Oxoglutarate => Isocitrate. Isocitrate + NADP+ <=> 2-Oxoglutarate + CO2 + NADPH + H+ (R00267, EC 1.1.1.42). Catalysed by isocitrate dehydrogenase: DVA44_14765.
10. Isocitrate => cis-Aconitate. Isocitrate <=> cis-Aconitate + H2O (R01900, EC 4.2.1.3). Catalysed by aconitate hydratase 2 / 2-methylisocitrate dehydratase: acnB (DVA44_20000); aconitate hydratase A / 2-methylisocitrate dehydratase: acnA (DVA44_10450).
11. cis-Aconitate => Citrate. Citrate <=> cis-Aconitate + H2O (R01325, EC 4.2.1.3). Catalysed by aconitate hydratase 2 / 2-methylisocitrate dehydratase: acnB; aconitate hydratase A / 2-methylisocitrate dehydratase: acnA.
12. Citrate => (3S)-Citryl-CoA. Reaction R01322. No gene is listed for this step.
13. (3S)-Citryl-CoA => Oxaloacetate + Acetyl-CoA. Reaction R00354. No gene is listed for this step.

Further reactions
* Acetyl-CoA => Malonyl-CoA. ATP + Acetyl-CoA + HCO3- <=> ADP + Orthophosphate + Malonyl-CoA (R00742, EC 6.4.1.2). Catalysed by acetyl-CoA carboxylase, biotin carboxylase subunit: accC (DVA44_02375); acetyl-CoA carboxylase carboxyl transferase subunit alpha: accA (DVA44_19710); acetyl-CoA carboxylase carboxyl transferase subunit beta: accD (DVA44_06820); acetyl-CoA carboxylase biotin carboxyl carrier protein: DVA44_02380.
* Acetoacetyl-CoA => Acetyl-CoA. 2 Acetyl-CoA <=> CoA + Acetoacetyl-CoA (R00238, EC 2.3.1.9). Catalysed by acetyl-CoA C-acetyltransferase: DVA44_04385.
* CO2 => Formate. CO2 + Hydrogen <=> Formate (R12754, EC 1.17.98.5). Catalysed by formate dehydrogenase (hydrogenase) / hydrogen-dependent carbon dioxide reductase: DVA44_17840, DVA44_17855, DVA44_22185.
* 10-Formyltetrahydrofolate => 5,10-Methenyltetrahydrofolate. 5,10-Methenyltetrahydrofolate + H2O <=> 10-Formyltetrahydrofolate + H+ (R01655, EC 3.5.4.9). Catalysed by methylenetetrahydrofolate dehydrogenase (NADP+) / methenyltetrahydrofolate cyclohydrolase: DVA44_18215.
* 5,10-Methenyltetrahydrofolate => 5,10-Methylenetetrahydrofolate. 5,10-Methylenetetrahydrofolate + NADP+ <=> 5,10-Methenyltetrahydrofolate + NADPH (R01220, EC 1.5.1.5). Catalysed by methylenetetrahydrofolate dehydrogenase (NADP+) / methenyltetrahydrofolate cyclohydrolase: DVA44_18215.
* 5,10-Methylenetetrahydrofolate => 5-Methyltetrahydrofolate. 5-Methyltetrahydrofolate + NAD+ <=> 5,10-Methylenetetrahydrofolate + NADH + H+ (R07168, EC 1.5.1.54). Catalysed by methylenetetrahydrofolate reductase (NADH): DVA44_23055.
* Acetate => Acetyl-CoA. ATP + Acetate + CoA <=> AMP + Diphosphate + Acetyl-CoA (R00235, EC 6.2.1.1). Catalysed by acetyl-CoA synthetase: acs (DVA44_22200).

Modules complete in this genome
* Phosphate acetyltransferase-acetate kinase pathway, acetyl-CoA => acetate (M00579)
